A KEGG organism pathway
Organism: Streptantibioticus cattleyicolor NRRL 8057 = DSM 46488 (Prokaryotes > Bacteria > Actinomycetota > Streptantibioticus)
Projected from a reference pathway through KEGG orthologs, so not all of it need apply to this organism.

## Reaction sequence 1
Step 1: Phosphatidylethanolamine => Phosphatidyl-N-methylethanolamine. S-Adenosyl-L-methionine + Phosphatidylethanolamine <=> S-Adenosyl-L-homocysteine + Phosphatidyl-N-methylethanolamine (R02056, EC 2.1.1.17). Catalysed by phosphatidylethanolamine/phosphatidyl-N-methylethanolamine N-methyltransferase: SCATT_04210.
Step 2: Phosphatidyl-N-methylethanolamine => Phosphatidyl-N-dimethylethanolamine. S-Adenosyl-L-methionine + Phosphatidyl-N-methylethanolamine <=> S-Adenosyl-L-homocysteine + Phosphatidyl-N-dimethylethanolamine (R03424, EC 2.1.1.71). Catalysed by phosphatidylethanolamine/phosphatidyl-N-methylethanolamine N-methyltransferase: SCATT_04210.
Step 3: Phosphatidyl-N-dimethylethanolamine => Phosphatidylcholine. S-Adenosyl-L-methionine + Phosphatidyl-N-dimethylethanolamine <=> S-Adenosyl-L-homocysteine + Phosphatidylcholine (R01320, EC 2.1.1.71). Catalysed by phosphatidylethanolamine/phosphatidyl-N-methylethanolamine N-methyltransferase: SCATT_04210.

## Reaction sequence 2
Step 1: Phosphatidate => CDP-diacylglycerol. CTP + Phosphatidate <=> Diphosphate + CDP-diacylglycerol (R01799, EC 2.7.7.41). Catalysed by phosphatidate cytidylyltransferase: SCATT_44470.
Step 2: CDP-diacylglycerol => Phosphatidylserine. CDP-diacylglycerol + L-Serine <=> CMP + Phosphatidylserine (R01800, EC 2.7.8.8). Catalysed by CDP-diacylglycerol---serine O-phosphatidyltransferase: SCATT_48480.
Step 3: Phosphatidylserine => Phosphatidylethanolamine. Phosphatidylserine <=> Phosphatidylethanolamine + CO2 (R02055, EC 4.1.1.65). Catalysed by phosphatidylserine decarboxylase: SCATT_48490.

## Further reactions
- Phosphatidylcholine => Choline phosphate + 1,2-Diacyl-sn-glycerol. Phosphatidylcholine + H2O <=> 1,2-Diacyl-sn-glycerol + Choline phosphate (R01312, EC 3.1.4.3). Catalysed by phospholipase C: SCATT_07500, SCATT_34330, SCATT_48950, SCATT_p05450, SCATT_p09650.
- sn-Glycero-3-phosphocholine => sn-Glycerol 3-phosphate + Choline. sn-Glycero-3-phosphocholine + H2O <=> Choline + sn-Glycerol 3-phosphate (R01030, EC 3.1.4.46). Catalysed by glycerophosphoryl diester phosphodiesterase: SCATT_00760, SCATT_08240, SCATT_29950, SCATT_53970.
- sn-Glycerol 3-phosphate <=> Glycerone phosphate. sn-Glycerol 3-phosphate + NAD+ <=> Glycerone phosphate + NADH + H+ (R00842, EC 1.1.1.94). Catalysed by glycerol-3-phosphate dehydrogenase (NAD(P)+): SCATT_43820.
- 1-Acyl-sn-glycerol 3-phosphate => Phosphatidate. Phosphatidate + CoA <=> 1-Acyl-sn-glycerol 3-phosphate + Acyl-CoA (R02241, EC 2.3.1.51). Catalysed by 1-acyl-sn-glycerol-3-phosphate acyltransferase: SCATT_03450, SCATT_09600, SCATT_12490, SCATT_52540.
- Glycerone phosphate => sn-Glycerol 1-phosphate. sn-Glycerol 1-phosphate + NAD+ <=> Glycerone phosphate + NADH + H+ (R05679, EC 1.1.1.261). Catalysed by glycerol-1-phosphate dehydrogenase [NAD(P)+]: SCATT_49290.
- Glycerone phosphate => sn-Glycerol 1-phosphate. sn-Glycerol 1-phosphate + NADP+ <=> Glycerone phosphate + NADPH + H+ (R05680, EC 1.1.1.261). Catalysed by glycerol-1-phosphate dehydrogenase [NAD(P)+]: SCATT_49290.
- sn-Glycerol 3-phosphate <=> Glycerone phosphate. sn-Glycerol 3-phosphate + NADP+ <=> Glycerone phosphate + NADPH + H+ (R00844, EC 1.1.1.94). Catalysed by glycerol-3-phosphate dehydrogenase (NAD(P)+): SCATT_43820.
- sn-Glycerol 3-phosphate <=> Glycerone phosphate. sn-Glycerol 3-phosphate + FAD <=> Glycerone phosphate + FADH2 (R00848, EC 1.1.5.3). Catalysed by glycerol-3-phosphate dehydrogenase: SCATT_36580, SCATT_51440.
- Phosphatidylethanolamine => Ethanolamine phosphate + 1,2-Diacyl-sn-glycerol. Phosphatidylethanolamine + H2O <=> 1,2-Diacyl-sn-glycerol + Ethanolamine phosphate (R02052, EC 3.1.4.3). Catalysed by phospholipase C: SCATT_07500, SCATT_34330, SCATT_48950, SCATT_p05450, SCATT_p09650.
- sn-Glycero-3-phosphoethanolamine => Ethanolamine + sn-Glycerol 3-phosphate. sn-Glycero-3-phosphoethanolamine + H2O <=> Ethanolamine + sn-Glycerol 3-phosphate (R01470, EC 3.1.4.46). Catalysed by glycerophosphoryl diester phosphodiesterase: SCATT_00760, SCATT_08240, SCATT_29950, SCATT_53970.
- CDP-diacylglycerol => Phosphatidylglycerophosphate. CDP-diacylglycerol + sn-Glycerol 3-phosphate <=> CMP + Phosphatidylglycerophosphate (R01801, EC 2.7.8.5). Catalysed by CDP-diacylglycerol---glycerol-3-phosphate 3-phosphatidyltransferase: SCATT_45200.
- Phosphatidylglycerol => 1,2-Diacyl-sn-glycerol + 1,2-Diacyl-sn-glycerol. Phosphatidylglycerol + H2O <=> 1,2-Diacyl-sn-glycerol + sn-Glycerol 3-phosphate (R02027, EC 3.1.4.3). Catalysed by phospholipase C: SCATT_07500, SCATT_34330, SCATT_48950, SCATT_p05450, SCATT_p09650.
- CDP-diacylglycerol + Phosphatidylglycerol => Cardiolipin. Phosphatidylglycerol + CDP-diacylglycerol <=> Cardiolipin + CMP (R02030, EC 2.7.8.41). Catalysed by cardiolipin synthase (CMP-forming): SCATT_07250.

## Compounds on the reference map, across all species
Acyl-CoA; L-Serine; Acetaldehyde; sn-Glycerol 3-phosphate; Glycerone phosphate; Choline; Phosphatidylcholine; Ethanolamine; CDP-diacylglycerol; CDP-choline; Phosphatidylglycerol; Ethanolamine phosphate; Phosphatidylethanolamine; Phosphatidate; CDP-glycerol; CDP-ethanolamine; Choline phosphate; sn-Glycerol 1-phosphate; 1,2-Diacyl-sn-glycerol; sn-Glycero-3-phosphocholine; 1-Acyl-sn-glycerol 3-phosphate; 1-Phosphatidyl-D-myo-inositol; N-Methylethanolamine phosphate; sn-Glycero-3-phosphoethanolamine; Phosphatidyl-N-methylethanolamine; Acetylcholine; Phosphatidylserine; Acylglycerone phosphate; 1-Acylglycerophosphoinositol; L-Serine-phosphoethanolamine; Phosphatidylglycerophosphate; 2-Acyl-sn-glycerol 3-phosphate; 1-Acyl-sn-glycero-3-phosphocholine; 2-Acyl-sn-glycero-3-phosphocholine; Phosphatidyl-N-dimethylethanolamine; 1-Acyl-sn-glycero-3-phosphoethanolamine; 3-(O-Geranylgeranyl)-sn-glycerol 1-phosphate; 2,3-Bis-(O-geranylgeranyl)-sn-glycerol 1-phosphate; 2-Acyl-sn-glycero-3-phosphoethanolamine; 2-Acyl-sn-glycero-3-phosphoserine; Aminoacyl-phosphatidylglycerol; Cardiolipin; Triethanolamine; Diethanolamine; Phosphodimethylethanolamine; CDP-2,3-bis-(O-geranylgeranyl)-sn-glycerol; 1-Acyl-sn-glycero-3-phosphoserine; 1-Acyl-sn-glycero-3-phosphoglycerol; Monolysocardiolipin; Diacylglycerylhomoserine; Diacylglyceryl-N,N,N-trimethylhomoserine; 2,3-Bis-(O-geranylgeranyl)-sn-glycero-1-phospho-L-serine; 2,3-Bis-(O-phytanyl)-sn-glycerol 1-phosphate; Heptaprenylglyceryl phosphate; Heptaprenylglycerol; Diacetylheptaprenylglycerol

This pathway is Glycerophospholipid metabolism - Streptantibioticus cattleyicolor NRRL 8057 = DSM 46488.
KEGG pathway scy00564
Class: Metabolism > Lipid metabolism

## Modules complete in this genome
- Phosphatidylcholine (PC) biosynthesis, PE => PC (M00091)
- Phosphatidylethanolamine (PE) biosynthesis, PA => PS => PE (M00093)

## Related pathways
- Glycolysis / Gluconeogenesis; Glycine, serine and threonine metabolism; Glycerolipid metabolism; Inositol phosphate metabolism; Pyruvate metabolism
